Inorganic Ion Transport and Metabolism in Mycobacterium brisbanense JCM15654
Subsystem of EMBL GEMs Mycobacterium brisbanense JCM15654, a genome-scale metabolic model of Mycobacterium brisbanense JCM15654. It holds 32 reactions and 17 genes.
The model file names no subsystems; reactions are grouped by the subsystem or pathway that their identifiers have in BiGG, VMH, KEGG or MetaCyc, so a group may be only a fragment of its pathway.

1. Chloride transport out via proton antiport (2:1) (periplasm) (CLt3_2pp)
   H+ [cytosol] + 2 Chloride [periplasm] -> 2 Chloride [cytosol] + H+ [periplasm]
   Genes: WP_062830042.1 or WP_062830689.1

2. Glycosyl transferase (ENTERGLCT1)
   Enterochelin + UDPglucose -> H+ + UDP + Enterobactin monoglycosylated  (cytosol)

3. Glycosyl transferase (ENTERGLCT2)
   UDPglucose + Enterobactin monoglycosylated -> H+ + UDP + Salmochelin-S4  (cytosol)

4. FMNH2-dependent monooxygenase (FDMO), EC 1.14.14.5
   Reduced FMN + Isethionic acid + O2 -> FMN + Glycolaldehyde + H+ + H2O + Sulfite  (cytosol)
   Genes: WP_062828735.1

5. FMNH2-dependent monooxygenase (methanesulfonate) (FDMO2), EC 1.14.14.5
   Reduced FMN + Methanesulfonate + O2 -> Formaldehyde + FMN + H+ + H2O + Sulfite  (cytosol)
   Genes: WP_062828735.1

6. FMNH2-dependent monooxygenase (ethanesulfonate) (FDMO3)
   Ethanesulfonate + Reduced FMN + O2 -> Acetaldehyde + FMN + H+ + H2O + Sulfite  (cytosol)
   Genes: WP_062828735.1

7. FMNH2-dependent monooxygenase (butanesulfonate) (FDMO4), EC 1.14.14.5
   Butanesulfonate + Reduced FMN + O2 -> Butanal + FMN + H+ + H2O + Sulfite  (cytosol)
   Genes: WP_062828735.1

8. FMNH2-dependent monooxygenase (sulfoacetate) (FDMO6)
   Reduced FMN + O2 + Sulfoacetate -> FMN + Glyoxylate + H+ + H2O + Sulfite  (cytosol)
   Genes: WP_062828735.1

9. Enterochelin transport (secretion periplasm) (FEENTERtex)
   Enterochelin [periplasm] + H+ [periplasm] -> H+ [cytosol] + Enterochelin [extracellular space]
   Genes: WP_005086293.1

10. Mercury (Hg+2) ABC transporter (periplasm) (HG2abcpp)
   ATP [cytosol] + H2O [cytosol] + Hg2+ [cytosol] -> ADP [cytosol] + H+ [cytosol] + Phosphate [cytosol] + Hg2+ [periplasm]
   Genes: WP_005086268.1

11. Potassium transport in via proton symport (periplasm) (Kt2pp)
   H+ [periplasm] + Potassium [periplasm] -> H+ [cytosol] + Potassium [cytosol]
   Genes: WP_029370218.1 or WP_029373572.1 or WP_062829550.1

12. Magnesium (Mg+2) ABC transporter (ubtake, periplasm) (MG2uabcpp), EC 3.6.3.2
   ATP [cytosol] + H2O [cytosol] + Magnesium [periplasm] -> ADP [cytosol] + H+ [cytosol] + Magnesium [cytosol] + Phosphate [cytosol]
   Genes: WP_062829182.1 or WP_062829183.1

13. Sodium proton antiporter (H:NA is 2) (periplasm) (NAt3_2pp)
   Sodium [cytosol] + 2 H+ [periplasm] -> 2 H+ [cytosol] + Sodium [periplasm]
   Genes: WP_062831123.1

14. Sodium transport out via proton antiport (cytoplasm to periplasm) (NAt3pp)
   Sodium [cytosol] + H+ [periplasm] -> H+ [cytosol] + Sodium [periplasm]
   Genes: WP_029370359.1

15. Ammonia reversible transport (periplasm) (NH4tpp)
   Ammonium [periplasm] <-> Ammonium [cytosol]
   Genes: none (spontaneous)

16. O2 transport via diffusion (periplasm) (O2tpp)
   O2 [periplasm] <-> O2 [cytosol]
   Genes: none (spontaneous)

17. Phosphate reversible transport via symport (periplasm) (PIt2rpp)
   H+ [periplasm] + Phosphate [periplasm] <-> H+ [cytosol] + Phosphate [cytosol]

18. Salmochelin S4 transport secretion periplasm (SALCHS4tex)
   H+ [periplasm] + Salmochelin-S4 [periplasm] -> H+ [cytosol] + Salmochelin-S4 [extracellular space]

19. Cadmium (Cd+2) ABC transporter (periplasm) (CD2abcpp), EC 3.6.3.46
   ATP [cytosol] + Cadmium [cytosol] + H2O [cytosol] -> ADP [cytosol] + H+ [cytosol] + Phosphate [cytosol] + Cadmium [periplasm]
   Genes: WP_005086268.1

20. Cadmium (+2) transport in via permease (no H+) (CD2tpp)
   Cadmium [periplasm] -> Cadmium [cytosol]

21. Cobalt (Co+2) ABC transporter (periplasm) (COBALT2abcpp)
   ATP [cytosol] + Co2+ [cytosol] + H2O [cytosol] -> ADP [cytosol] + H+ [cytosol] + Phosphate [cytosol] + Co2+ [periplasm]
   Genes: WP_005086268.1 or WP_062828811.1

22. Cobalt transport in via permease (no H+) (COBALT2tpp)
   Co2+ [periplasm] -> Co2+ [cytosol]

23. Copper (Cu+2) ABC transporter (periplasm) (CU2abcpp), EC 3.6.3.4
   ATP [cytosol] + Cu2+ [cytosol] + H2O [cytosol] -> ADP [cytosol] + H+ [cytosol] + Phosphate [cytosol] + Cu2+ [periplasm]
   Genes: WP_005086268.1

24. Copper transport in via permease (no H+) (CU2tpp)
   Cu2+ [periplasm] -> Cu2+ [cytosol]

25. Iron (II) transport via ABC system (periplasm) (FE2abcpp)
   ATP [cytosol] + H2O [cytosol] + Fe2+ [periplasm] -> ADP [cytosol] + Fe2+ [cytosol] + H+ [cytosol] + Phosphate [cytosol]
   Genes: WP_029367316.1 or WP_062830561.1

26. Iron (Fe+2) transport out via proton antiport (periplasm) (FE2t3pp)
   Fe2+ [cytosol] + H+ [periplasm] -> H+ [cytosol] + Fe2+ [periplasm]

27. Iron (II) transport in via proton symport (periplasm) (FE2t2pp)
   Fe2+ [periplasm] + H+ [periplasm] -> Fe2+ [cytosol] + H+ [cytosol]
   Genes: WP_062827534.1

28. Ferroxidase (FEROpp), EC 1.16.3.1
   4 Fe2+ + 4 H+ + O2 -> 4 Fe3+ + 2 H2O  (periplasm)
   Genes: WP_062828862.1

29. Nickle (Ni+2) ABC transporter (periplasm) (NI2abcpp), EC 3.6.3.24
   ATP [cytosol] + H2O [cytosol] + Nickel [cytosol] -> ADP [cytosol] + H+ [cytosol] + Phosphate [cytosol] + Nickel [periplasm]
   Genes: WP_005086268.1

30. Nickel transport via ABC system (uptake, periplasm) (NI2uabcpp), EC 3.6.3.24
   ATP [cytosol] + H2O [cytosol] + Nickel [periplasm] -> ADP [cytosol] + H+ [cytosol] + Nickel [cytosol] + Phosphate [cytosol]
   Genes: WP_062829183.1

31. Zinc (Zn+2) ABC transporter, efflux (periplasm) (ZN2abcpp), EC 3.6.3.5
   ATP [cytosol] + H2O [cytosol] + Zinc [cytosol] -> ADP [cytosol] + H+ [cytosol] + Phosphate [cytosol] + Zinc [periplasm]
   Genes: WP_005086268.1

32. Zinc transport in via permease (no H+) (ZN2tpp)
   Zinc [periplasm] -> Zinc [cytosol]